Pathway: Vitamin B6 metabolism - Sutterella faecalis
KEGG pathway sutk00750
Organism: Sutterella faecalis (Prokaryotes > Bacteria > Betaproteobacteria > Sutterella)
The steps and any description are KEGG's general ones. This genome's genes are matched to them by orthology.
Class: Metabolism > Metabolism of cofactors and vitamins

## Pyridoxal phosphate biosynthesis, erythrose-4P => pyridoxal-P (module M00124, partly present)
1. D-Erythrose 4-phosphate <=> 4-Phospho-D-erythronate. Reaction R01825. No gene is listed for this step.
2. 4-Phospho-D-erythronate <=> 2-Oxo-3-hydroxy-4-phosphobutanoate. Reaction R04210. No gene is listed for this step.
3. 2-Oxo-3-hydroxy-4-phosphobutanoate <=> O-Phospho-4-hydroxy-L-threonine. O-Phospho-4-hydroxy-L-threonine + 2-Oxoglutarate <=> 2-Oxo-3-hydroxy-4-phosphobutanoate + L-Glutamate (R05085, EC 2.6.1.52). Catalysed by phosphoserine aminotransferase: serC (FG381_06405).
4. O-Phospho-4-hydroxy-L-threonine => 2-Amino-3-oxo-4-phosphonooxybutyrate. O-Phospho-4-hydroxy-L-threonine + NAD+ <=> 2-Amino-3-oxo-4-phosphonooxybutyrate + NADH + H+ (R05681, EC 1.1.1.262). Catalysed by 4-hydroxythreonine-4-phosphate dehydrogenase: pdxA (FG381_07065).
5. 2-Amino-3-oxo-4-phosphonooxybutyrate => 3-Amino-2-oxopropyl phosphate. 2-Amino-3-oxo-4-phosphonooxybutyrate <=> 3-Amino-2-oxopropyl phosphate + CO2 (R07406, EC 1.1.1.262). Catalysed by 4-hydroxythreonine-4-phosphate dehydrogenase: pdxA.
6. 3-Amino-2-oxopropyl phosphate => Pyridoxine phosphate. 3-Amino-2-oxopropyl phosphate + 1-Deoxy-D-xylulose 5-phosphate <=> Pyridoxine phosphate + Orthophosphate + 2 H2O (R05838, EC 2.6.99.2). Catalysed by pyridoxine 5-phosphate synthase: FG381_05305.
7. Pyridoxine phosphate => Pyridoxal phosphate. Reaction R00278. No gene is listed for this step.

## Further reactions
  O-Phospho-4-hydroxy-L-threonine => 4-Hydroxy-L-threonine. O-Phospho-4-hydroxy-L-threonine + H2O <=> 4-Hydroxy-L-threonine + Orthophosphate (R05086, EC 4.2.3.1). Catalysed by threonine synthase: FG381_00650, FG381_01980, thrC (FG381_05525).
